Cell division > cytokinesis > phragmoplast disassembly > Katanin ATP-dependent microtubule severing complex > regulatory component
Glycine max, MapMan bin assignment (MapMan store resource 533)

Identifier: 13.4.4.2.2
Parent bin: Cell division > cytokinesis > phragmoplast disassembly > Katanin ATP-dependent microtubule severing complex

Genes assigned to this bin (6):
- LOC100788097 (katanin p80 WD40 repeat-containing subunit B1 homolog KTN80.3)
- LOC100779263 (katanin p80 WD40 repeat-containing subunit B1 homolog KTN80.1)
- LOC100793611 (katanin p80 WD40 repeat-containing subunit B1 homolog KTN80.2)
- LOC100784946 (katanin p80 WD40 repeat-containing subunit B1 homolog KTN80.4)
- LOC100803487 (katanin p80 WD40 repeat-containing subunit B1 homolog KTN80.2)
- LOC100776214 (katanin p80 WD40 repeat-containing subunit B1 homolog KTN80.2)
